EMBL GEMs Petrimonas mucosa: Glycine and Serine Metabolism
Organism: Petrimonas mucosa
9 reactions and 12 genes.
The model file names no subsystems; reactions are grouped by the subsystem or pathway that their identifiers have in BiGG, VMH, KEGG or MetaCyc, so a group may be only a fragment of its pathway.

1. D-serine dehydrogenase
   NADP+ + D-Serine ⇌ 2-Aminomalonate semialdehyde + H+ + NADPH  (cytosol)
   Genes: WP_071137230.1

2. L-serine dehydrogenase, EC 1.1.1.276
   NADP+ + L-Serine ⇌ 2-Aminomalonate semialdehyde + H+ + NADPH  (cytosol)
   Genes: WP_071137230.1

3. Glycine hydroxymethyltransferase, reversible, EC 2.1.2.1
   L-Serine + 5,6,7,8-Tetrahydrofolate ⇌ Glycine + H2O + 5,10-Methylenetetrahydrofolate  (cytosol)
   Genes: WP_071136313.1 or WP_071137653.1

4. Glycine C-acetyltransferase, EC 2.3.1.37
   Acetyl-CoA + Glycine ⇌ L-2-Amino-3-oxobutanoate + CoA  (cytosol)
   Genes: WP_071136049.1 or WP_071136741.1

5. Glycerate kinase, EC 2.7.1.31
   ATP + (R)-Glycerate → D-Glycerate 2-phosphate + ADP + H+  (cytosol)
   Genes: WP_071136538.1

6. Phosphoglycerate dehydrogenase, EC 1.1.1.95
   3-Phospho-D-glycerate + NAD+ → 3-Phosphohydroxypyruvate + H+ + NADH  (cytosol)
   Genes: WP_071137120.1 or WP_071137633.1

7. Phosphoserine transaminase, EC 2.6.1.52
   3-Phosphohydroxypyruvate + L-Glutamate → 2-Oxoglutarate + O-Phospho-L-serine  (cytosol)
   Genes: WP_071137632.1

8. L-serine deaminase, EC 4.3.1.19
   L-Serine → Ammonium + Pyruvate  (cytosol)
   Genes: WP_071136828.1 or WP_071136990.1

9. L-threonine dehydrogenase, EC 1.1.1.103
   NAD+ + L-Threonine → L-2-Amino-3-oxobutanoate + H+ + NADH  (cytosol)
   Genes: WP_071136740.1